Organism: Pterulicium gracile. Proteins placed by automatic annotation (unreviewed entries).

Other members. Genes: BDV98DRAFT_547487 (A0A5C3QKB9)

Pathway: glycerol degradation via glycerol kinase pathway (polyol metabolism) in Pterulicium gracile.
